CTP biosynthesis via de novo pathway in Mariniflexile fucanivorans

Class: Pyrimidine metabolism. Proteins placed by automatic annotation (unreviewed entries).

Sub-pathway: UDP from UMP (UMPK route)
Step 1 of 1: UMP kinase (EC 2.7.4.22). Genes: pyrH (EV196_101360, A0A4R1RRH4)
  UMP + ATP = UDP + ADP [RHEA:24400]

Sub-pathway: CTP from UDP
Step 2 of 2: CTP synthase (glutamine hydrolyzing) (EC 6.3.4.2). Genes: pyrG (EV196_102571, A0A4V2QEH1)
  UTP + L-glutamine + ATP + H2O = CTP + L-glutamate + ADP + phosphate + 2 H(+) [RHEA:26426]
  UTP + NH4(+) + ATP = CTP + ADP + phosphate + 2 H(+) [RHEA:16597]
  L-glutamine + H2O = L-glutamate + NH4(+) [RHEA:15889]
